DTDP-L-rhamnose biosynthesis in Alkaliphilus metalliredigens QYMF

Class: Carbohydrate biosynthesis. Proteins placed by automatic annotation (unreviewed entries).

Other members. Genes: Amet_2451 (A6TQY7)
